UMP biosynthesis via de novo pathway in Sparus aurata

Class: Pyrimidine metabolism. Proteins placed by automatic annotation (unreviewed entries).

Sub-pathway: (S)-dihydroorotate from bicarbonate
Step 2 of 3: aspartate carbamoyltransferase (EC 2.1.3.2); carbamoyl-phosphate synthase (glutamine-hydrolyzing) (EC 6.3.5.5); dihydroorotase (EC 3.5.2.3); carbamoyl-phosphate synthase (ammonia) (EC 6.3.4.16); glutaminase (EC 3.5.1.2). Genes: cad (A0A671U9H7)
  carbamoyl phosphate + L-aspartate = N-carbamoyl-L-aspartate + phosphate + H(+) [RHEA:20013]
  hydrogencarbonate + L-glutamine + 2 ATP + H2O = carbamoyl phosphate + L-glutamate + 2 ADP + phosphate + 2 H(+) [RHEA:18633]
  (S)-dihydroorotate + H2O = N-carbamoyl-L-aspartate + H(+) [RHEA:24296]
  hydrogencarbonate + NH4(+) + 2 ATP = carbamoyl phosphate + 2 ADP + phosphate + 2 H(+) [RHEA:18029]
  L-glutamine + H2O = L-glutamate + NH4(+) [RHEA:15889]

Sub-pathway: orotate from (S)-dihydroorotate (quinone route)
Step 1 of 1: dihydroorotate dehydrogenase (quinone) (EC 1.3.5.2). Genes: dhodh (A0A671TQN6)
  (S)-dihydroorotate + a quinone = orotate + a quinol [RHEA:30187]

Sub-pathway: UMP from orotate
Step 2 of 2: orotidine-5'-phosphate decarboxylase (EC 4.1.1.23); orotate phosphoribosyltransferase (EC 2.4.2.10). Genes: umps (A0A671V1N4)
  orotidine 5'-phosphate + H(+) = UMP + CO2 [RHEA:11596]
  orotidine 5'-phosphate + diphosphate = orotate + 5-phospho-alpha-D-ribose 1-diphosphate [RHEA:10380]
